Oxidoreductases: acting on the CH-OH group of donors (EC 1.1) in the metabolic network bigg_iML1515 of Escherichia coli (strain K12)

- Hydroxypyruvate reductase (NADH) (HPYRRx): NADH + H(+) + 3-hydroxypyruvate => (R)-glycerate + NAD(+) [cytoplasm]. Genes: ghrA or ghrB. EC 1.1.1.81
- Glycerol dehydrogenase (GLYCDx): NAD(+) + glycerol => NADH + H(+) + dihydroxyacetone [cytoplasm]. Genes: gldA. EC 1.1.1.6
- Glycolate dehydrogenase (NAD) (GLYCLTDx): NADH + H(+) + glyoxylate => NAD(+) + glycolate [cytoplasm]. Genes: ghrA or ghrB. EC 1.1.1.79, 1.1.1.81
- Glycolate dehydrogenase (NADP) (GLYCLTDy): NADPH + H(+) + glyoxylate => NADP(+) + glycolate [cytoplasm]. Genes: ghrA or ghrB. EC 1.1.1.79
- Hydroxypyruvate reductase (NADPH) (HPYRRy): NADPH + H(+) + 3-hydroxypyruvate => (R)-glycerate + NADP(+) [cytoplasm]. Genes: ghrA or ghrB. EC 1.1.1.81, 1.1.1.79
- Phosphogluconate dehydrogenase (GND): NADP(+) + 6-phospho-D-gluconate => NADPH + CO2 + D-ribulose 5-phosphate [cytoplasm]. Genes: gnd. EC 1.1.1.44
- 3-hydroxyadipyl-CoA dehydrogenase (NAD+) (HADPCOADH3): 3-oxoadipyl-CoA + NADH + H(+) <=> (3S)-3-hydroxyadipyl-CoA + NAD(+) [cytoplasm]. Genes: paaH. EC 1.1.1.35
- Histidinol dehydrogenase (HISTD): L-histidinol + 2 NAD(+) + H2O => L-histidine + 2 NADH + 3 H(+) [cytoplasm]. Genes: hisD. EC 1.1.1.23
- Tartronate semialdehyde reductase (TRSARr): (R)-glycerate + NAD(+) <=> NADH + H(+) + 2-hydroxy-3-oxopropanoate [cytoplasm]. Genes: garR or glxR. EC 1.1.1.60
- Homoserine dehydrogenase (NADPH) (HSDy): NADP(+) + L-homoserine <=> NADPH + H(+) + L-aspartate 4-semialdehyde [cytoplasm]. Genes: thrA or metL. EC 1.1.1.3
- 3-isopropylmalate dehydrogenase (IPMD): NAD(+) + (2R,3S)-3-isopropylmalate => NADH + (2S)-2-isopropyl-3-oxosuccinate + H(+) [cytoplasm]. Genes: dmlA or leuB. EC 1.1.1.85
- L-serine dehydrogenase (LSERDHr): NADP(+) + L-serine <=> NADPH + H(+) + 2-aminomalonate semialdehyde [cytoplasm]. Genes: ydfG. EC 1.1.1.276
- Malate oxidase (MOX): (S)-malate + O2 => oxaloacetate + H2O2 [cytoplasm]. EC 1.1.5.4
- Malonic semialdehyde reductase (MSAR): 3-oxopropanoate + NADPH + H(+) => NADP(+) + 3-hydroxypropanoate [cytoplasm]. Genes: rutE or ydfG. EC 1.1.1.298
- 2-Oxo-4-methyl-3-carboxypentanoate decarboxylation (OMCDC): (2S)-2-isopropyl-3-oxosuccinate + H(+) => CO2 + 4-methyl-2-oxopentanoate [cytoplasm]. Genes: s0001. EC 1.1.1.85
- Erythronate 4-phosphate (4per) dehydrogenase (PERD): NADH + (R)-3-hydroxy-2-oxo-4-phosphooxybutanoate + H(+) <=> 4-phospho-D-erythronate + NAD(+) [cytoplasm]. Genes: pdxB. EC 1.1.1.290
- Phosphoglycerate dehydrogenase (PGCD): NAD(+) + (2R)-3-phosphoglycerate => NADH + H(+) + 3-phosphooxypyruvate [cytoplasm]. Genes: serA. EC 1.1.1.95
- L-threonine dehydrogenase (THRD): NAD(+) + L-threonine => (2S)-2-amino-3-oxobutanoate + NADH + H(+) [cytoplasm]. Genes: yiaY or tdh. EC 1.1.1.103
- Shikimate dehydrogenase (SHK3Dr): NADP(+) + shikimate <=> NADPH + H(+) + 3-dehydroshikimate [cytoplasm]. Genes: aroE or ydiB. EC 1.1.1.25, 1.1.1.282
- Ureidoglycolate dehydrogenase (URDGLYCD): NAD(+) + (S)-ureidoglycolate => N-carbamoyl-2-oxoglycine + NADH + H(+) [cytoplasm]. Genes: allD. EC 1.1.1.350
- Aldose reductase (methylglyoxal) (nadh) (ALR2x): NADH + H(+) + methylglyoxal => NAD(+) + hydroxyacetone [cytoplasm]. Genes: ydjG. EC 1.1.1.21
- 1,3-propanediol dehydrogenase (13PPDH2): NADP(+) + propane-1,3-diol <=> NADPH + 3-hydroxypropanal + H(+) [cytoplasm]. Genes: yqhD. EC 1.1.1, 1.1.1.-
- Gamma-hydroxybutyrate dehydrogenase (NADH) (GHBDHx): NADH + succinate semialdehyde <=> (2S)-3-sulfopropanediol + NAD(+) [cytoplasm]. Genes: yihU. EC 1.1.1.61
- Galactitol-1-phosphate dehydrogenase (GLTPD): NADH + alpha-D-tagatopyranose 1-phosphate + H(+) <=> galactitol 1-phosphate + NAD(+) [cytoplasm]. Genes: gatD. EC 1.1.1.251
- Ketol-acid reductoisomerase (2-Acetolactate) (KARA2): (2R,3R)-2,3-dihydroxy-3-methylpentanoate + NADP(+) <=> NADPH + H(+) + (S)-2-ethyl-2-hydroxy-3-oxobutanoate [cytoplasm]. Genes: ilvC. EC 1.1.1.86
- Mannonate oxidoreductase (MANAO): NADH + beta-D-fructuronic acid <=> D-mannonate + NAD(+) [cytoplasm]. Genes: uxuB. EC 1.1.1.57
- Quinate dehydrogenase (QUINDH): L-quinate + NAD(+) => NADH + H(+) + 3-dehydroquinate [cytoplasm]. Genes: ydiB. EC 1.1.1.282
- Tagaturonate reductase (TAGURr): NADH + D-Tagaturonate <=> D-altronate + NAD(+) [cytoplasm]. Genes: uxaB. EC 1.1.1.58
- DTDP-4-dehydrorhamnose reductase (TDPDRR): dTDP-4-dehydro-beta-L-rhamnose + NADPH + H(+) => dTDP-beta-L-rhamnose + NADP(+) [cytoplasm]. Genes: rfbD. EC 1.1.1.133
- Formaldehyde dehydrogenase (FALDH2): NADH + H(+) + S-formylglutathione <=> NAD(+) + S-(hydroxymethyl)glutathione [cytoplasm]. Genes: frmA. EC 1.1.1.284, 1.1.1.1
- 7-?-hydroxysteroid dehydrogenase (CHOLID): cholate + NAD(+) => 3alpha,12alpha-dihydroxy-7-oxo-5beta-cholanate + NADH + H(+) [cytoplasm]. Genes: hdhA. EC 1.1.1.159
- Quinate dehydrogenase (NADP) (QUINDHyi): L-quinate + NADP(+) => NADPH + H(+) + 3-dehydroquinate [cytoplasm]. Genes: ydiB. EC 1.1.1.282
- 3-oxoacyl-[acyl-carrier-protein] reductase (n-C10:0) (3OAR100): NADP(+) + (R)-3-Hydroxydecanoyl-[acyl-carrier protein] <=> NADPH + 3-Oxodecanoyl-[acyl-carrier protein] [cytoplasm]. Genes: fabG. EC 1.1.1.100
- 3-oxoacyl-[acyl-carrier-protein] reductase (n-C12:0) (3OAR120): NADP(+) + (R)-3-Hydroxydodecanoyl-[acyl-carrier protein] <=> NADPH + 3-Oxododecanoyl-[acyl-carrier protein] [cytoplasm]. Genes: fabG. EC 1.1.1.100
- 3-oxoacyl-[acyl-carrier-protein] reductase (n-C14:0) (3OAR140): NADP(+) + (3R)-3-Hydroxytetradecanoyl-[acyl-carrier protein] <=> NADPH + 3-Oxotetradecanoyl-[acyl-carrier protein] [cytoplasm]. Genes: fabG. EC 1.1.1.100
- 3-oxoacyl-[acyl-carrier-protein] reductase (n-C16:0) (3OAR160): NADP(+) + R-3-hydroxypalmitoyl-[acyl-carrier protein] <=> NADPH + 3-Oxohexadecanoyl-[acyl-carrier protein] [cytoplasm]. Genes: fabG. EC 1.1.1.100
- 3-oxoacyl-[acyl-carrier-protein] reductase (n-C18:0) (3OAR180): NADP(+) + (R)-3-Hydroxyoctadecanoyl-[acyl-carrier protein] <=> NADPH + 3-Oxooctadecanoyl-[acyl-carrier protein] [cytoplasm]. Genes: fabG. EC 1.1.1.100
- 3-oxoacyl-[acyl-carrier-protein] reductase (n-C4:0) (3OAR40): NADP(+) + (3R)-3-Hydroxyacyl-[acyl-carrier protein] <=> NADPH + acetoacetyl-[acp] [cytoplasm]. Genes: fabG. EC 1.1.1.100
- 3-oxoacyl-[acyl-carrier-protein] reductase (n-C6:0) (3OAR60): NADP(+) + (R)-3-Hydroxyhexanoyl-[acyl-carrier protein] <=> NADPH + 3-Oxohexanoyl-[acyl-carrier protein] [cytoplasm]. Genes: fabG. EC 1.1.1.100
- 3-oxoacyl-[acyl-carrier-protein] reductase (n-C8:0) (3OAR80): NADP(+) + (R)-3-Hydroxyoctanoyl-[acyl-carrier protein] <=> NADPH + 3-Oxooctanoyl-[acyl-carrier protein] [cytoplasm]. Genes: fabG. EC 1.1.1.100
- (S)-alpha-hydroxyglutarate dehydrogenase (AHGDx): NADH + 2-oxoglutarate <=> NAD(+) + (S)-2-hydroxyglutarate [cytoplasm]. Genes: serA. EC 1.1.1.399
- 1-deoxy-D-xylulose reductoisomerase (DXPRIi): NADPH + H(+) + 1-deoxy-D-xylulose 5-phosphate => NADP(+) + 2-C-methyl-D-erythritol 4-phosphate [cytoplasm]. Genes: dxr. EC 1.1.1.267
- L-galactonate oxidoreductase (GALCTLO): L-galactonate + NAD(+) => NADH + D-Tagaturonate [cytoplasm]. Genes: lgoD. EC 1.1.1.414
- Ketol-acid reductoisomerase (2,3-dihydroxy-3-methylbutanoate) (KARA1): (2S)-2-acetolactate + NADPH + H(+) <=> NADP(+) + (2R)-2,3-dihydroxy-3-methylbutanoate [cytoplasm]. Genes: ilvC. EC 1.1.1.86
- 3-hydroxyacyl-CoA dehydrogenase (3-oxohexanoyl-CoA) (HACD2): 3-oxohexanoyl-CoA + NADH + H(+) <=> (3S)-hydroxyhexanoyl-CoA + NAD(+) [cytoplasm]. Genes: fadB or fadJ. EC 1.1.1.35
- 3-hydroxyacyl-CoA dehydrogenase (3-oxododecanoyl-CoA) (HACD5): NADH + 3-oxododecanoyl-CoA + H(+) <=> (3S)-3-hydroxydodecanoyl-CoA + NAD(+) [cytoplasm]. Genes: fadB or fadJ. EC 1.1.1.35
- 3-hydroxyacyl-CoA dehydrogenase (3-oxotetradecanoyl-CoA) (HACD6): 3-oxotetradecanoyl-CoA + NADH + H(+) <=> (3S)-hydroxytetradecanoyl-CoA + NAD(+) [cytoplasm]. Genes: fadB or fadJ. EC 1.1.1.35
- 3-hydroxyacyl-CoA dehydrogenase (3-oxooctadecanoyl-CoA), peroxisomal (HACD8): 3-oxooctadecanoyl-CoA + NADH + H(+) <=> (3S)-hydroxyoctadecanoyl-CoA + NAD(+) [cytoplasm]. Genes: fadB or fadJ. EC 1.1.1.35
- IMP dehydrogenase (IMPD): IMP + NAD(+) + H2O => XMP + NADH + H(+) [cytoplasm]. Genes: guaB. EC 1.1.1.205
- UDP-glucuronate C-4'' decarboxylase (UDPGDC): UDP-alpha-D-glucuronate + NAD(+) => NADH + CO2 + UDP-beta-L-threo-pentopyranos-4-ulose [cytoplasm]. Genes: arnA. EC 1.1.1.305
- GDP-4-dehydro-6-deoxy-D-mannose epimerase (GDMANE): GDP-4-dehydro-alpha-D-rhamnose + 2 H(+) => GDP-4-dehydro-beta-L-fucose [cytoplasm]. Genes: fcl. EC 1.1.1.271
- 3-hydroxyacyl-CoA dehydrogenase (acetoacetyl-CoA) (HACD1): acetoacetyl-CoA + NADH + H(+) <=> (3S)-3-hydroxybutanoyl-CoA + NAD(+) [cytoplasm]. Genes: fadB or fadJ. EC 1.1.1.35
- Isocitrate dehydrogenase (NADP) (ICDHyr): NADP(+) + isocitrate(3-) <=> 2-oxoglutarate + NADPH + CO2 [cytoplasm]. Genes: icd. EC 1.1.1.42
- Sorbitol-6-phosphate dehydrogenase (SBTPD): beta-D-fructose 6-phosphate + NADH + H(+) <=> D-sorbitol 6-phosphate + NAD(+) [cytoplasm]. Genes: srlD. EC 1.1.1.140
- Aminopropanol dehydrogenase reversible (APPLDHr): aminoacetone + NADH + H(+) <=> (R)-1-aminopropan-2-ol + NAD(+) [cytoplasm]. Genes: gldA. EC 1.1.1.75
- 3-hydroxyacyl-CoA dehydrogenase (3-oxohexadecanoyl-CoA) (HACD7): 3-oxohexadecanoyl-CoA + NADH + H(+) <=> (3S)-hydroxyhexadecanoyl-CoA + NAD(+) [cytoplasm]. Genes: fadB or fadJ. EC 1.1.1.35
- L-idonate 5-dehydrogenase (IDOND): NADH + 5-dehydro-D-gluconate <=> L-idonate + NAD(+) [cytoplasm]. Genes: idnD. EC 1.1.1.264
- 5-keto-D-gluconate 5-reductase (5DKGR): NADH + 5-dehydro-D-gluconate + H(+) <=> D-gluconate + NAD(+) [cytoplasm]. Genes: idnO or kduD. EC 1.1.1.69
- L-indonate 5-dehydrogenase (NADP) (IDOND2): NADPH + 5-dehydro-D-gluconate => L-idonate + NADP(+) [cytoplasm]. Genes: idnD. EC 1.1.1.264
- 5-dehydro-D-gluconate reductase (5DGLCNR): NADPH + 5-dehydro-D-gluconate + H(+) => D-gluconate + NADP(+) [cytoplasm]. Genes: idnO. EC 1.1.1.69
- D-Lactaldehyde:NAD+ 1-oxidoreductase (LALDO2x): NADH + methylglyoxal => NAD(+) + (R)-lactaldehyde [cytoplasm]. Genes: gldA. EC 1.1.1.78, 1.1.1.79
- D-lactate dehydrogenase (LDH_D): NADH + H(+) + pyruvate <=> NAD(+) + (R)-lactate [cytoplasm]. Genes: ldhA. EC 1.1.1.28
- D-lactate dehydrogenase (LDH_D2): ubiquinone-8 + (R)-lactate => ubiquinol-8 + pyruvate [cytoplasm]. Genes: dld. EC 1.1.2.4
- L-Lactate dehydrogenase (ubiquinone) (L_LACD2): ubiquinone-8 + (S)-lactate => ubiquinol-8 + pyruvate [cytoplasm]. Genes: lldD or (ykgE and ykgF and ykgG). EC 1.1.2.3
- L-Lactate dehydrogenase (menaquinone) (L_LACD3): MK-8 + (S)-lactate => Menaquinol 8 + pyruvate [cytoplasm]. Genes: lldD or (ykgE and ykgF and ykgG). EC 1.1.2.3
- Malic enzyme (NAD) (ME1): (S)-malate + NAD(+) => NADH + CO2 + pyruvate [cytoplasm]. Genes: maeA. EC 1.1.1.38
- Malate decarboxylating oxidoreductase (decarboxylating) (MALDDH): (R)-malate + NAD(+) => NADH + CO2 + pyruvate [cytoplasm]. Genes: dmlA. EC 1.1.1.83
- Malate dehydrogenase (MDH): NADH + H(+) + oxaloacetate <=> (S)-malate + NAD(+) [cytoplasm]. Genes: mdh. EC 1.1.1.37
- Malate dehydrogenase (ubiquinone 8 as acceptor) (MDH2): (S)-malate + ubiquinone-8 => ubiquinol-8 + oxaloacetate [cytoplasm]. Genes: mqo. EC 1.1.5.4
- Malic enzyme (NADP) (ME2): (S)-malate + NADP(+) => NADPH + CO2 + pyruvate [cytoplasm]. Genes: maeB. EC 1.1.1.40
- Propane-1,2-diol:NADP+ 1-oxidoreductase (PPDOy): NADPH + (R)-lactaldehyde => (R)-Propane-1,2-diol + NADP(+) [cytoplasm]. Genes: yahK. EC 1.1.1
- 3-hydroxyacyl-CoA dehydrogenase (3-oxooctanoyl-CoA) (HACD3): 3-oxooctanoyl-CoA + NADH + H(+) <=> (3S)-hydroxyoctanoyl-CoA + NAD(+) [cytoplasm]. Genes: fadB or fadJ. EC 1.1.1.35
- GDP-4-oxo-L-fucose reductase (GOFUCR): NADPH + H(+) + GDP-4-dehydro-beta-L-fucose => GDP-L-fucose + NADP(+) [cytoplasm]. Genes: fcl. EC 1.1.1.271
- L-Lactaldehyde:NADP+ 1-oxidoreductase (LALDO3): NADPH + H(+) + methylglyoxal => NADP(+) + (S)-lactaldehyde [cytoplasm]. EC 1.1.1.283
- UDP-N-acetyl-D-mannosamine oxidoreductase (UACMAMO): UDP-N-acetyl-alpha-D-mannosamine + 2 NAD(+) + H2O => UDP-N-acetyl-alpha-D-mannosaminouronate + 2 NADH + 3 H(+) [cytoplasm]. Genes: wecC. EC 1.1.1.336
- UDPglucose 6-dehydrogenase (UDPGD): UDP-alpha-D-glucose + 2 NAD(+) + H2O => UDP-alpha-D-glucuronate + 2 NADH + 3 H(+) [cytoplasm]. Genes: ugd. EC 1.1.1.22
- 3-hydroxyacyl-CoA dehydrogenase (3-oxodecanoyl-CoA) (HACD4): 3-oxodecanoyl-CoA + NADH + H(+) <=> (3S)-hydroxydecanoyl-CoA + NAD(+) [cytoplasm]. Genes: fadB or fadJ. EC 1.1.1.35
- Mannitol-1-phosphate 5-dehydrogenase (M1PD): beta-D-fructose 6-phosphate + NADH + H(+) <=> D-mannitol 1-phosphate + NAD(+) [cytoplasm]. Genes: mtlD. EC 1.1.1.17
- Glucose 6-phosphate dehydrogenase (G6PDH2r): 6-phospho-D-glucono-1,5-lactone + NADPH + H(+) <=> D-glucose 6-phosphate + NADP(+) [cytoplasm]. Genes: zwf. EC 1.1.1.49
- Lacaldehyde reductase (S-propane-1,2-diol forming) (LCARS): NADH + (S)-lactaldehyde <=> (S)-propane-1,2-diol + NAD(+) [cytoplasm]. Genes: fucO. EC 1.1.1.77
- 5-amino-6-(5-phosphoribosylamino)uracil reductase (APRAUR): 5-amino-6-(5-phospho-D-ribosylamino)uracil + NADPH + H(+) => 5-amino-6-(5-phospho-D-ribitylamino)uracil + NADP(+) [cytoplasm]. Genes: ribD. EC 1.1.1.193
- L-allo-threonine dehydrogenase (ATHRDHr): (2S)-2-amino-3-oxobutanoate + NADPH <=> L-allo-threonine + NADP(+) [cytoplasm]. Genes: ydfG. EC 1.1.1.381
- Glycerol-3-phosphate dehydrogenase (ubiquinone-8) (G3PD5): ubiquinone-8 + sn-glycerol 3-phosphate => ubiquinol-8 + dihydroxyacetone phosphate [cytoplasm]. Genes: (glpA and glpB and glpC) or glpD. EC 1.1.5.3
- 3-oxoacyl-[acyl-carrier-protein] reductase (n-C12:1) (3OAR121): NADPH + 3-oxo-cis-dodec-5-enoyl-[acyl-carrier protein] => NADP(+) + (R)-3-hydroxy-cis-dodec-5-enoyl-[acyl-carrier protein] [cytoplasm]. Genes: fabG. EC 1.1.1.100
- 3-oxoacyl-[acyl-carrier-protein] reductase (n-C14:1) (3OAR141): NADPH + 3-oxo-cis-myristol-7-eoyl-[acyl-carrier protein] => NADP(+) + (R)-3-hydroxy-cis-myristol-7-eoyl-[acyl-carrier protein] [cytoplasm]. Genes: fabG. EC 1.1.1.100
- 3-oxoacyl-[acyl-carrier-protein] reductase (n-C16:1) (3OAR161): NADPH + 3-oxo-cis-palm-9-eoyl-[acyl-carrier protein] => NADP(+) + (R)-3-hydroxy-cis-palm-9-eoyl-[acyl-carrier protein] [cytoplasm]. Genes: fabG. EC 1.1.1.100
- 3-oxoacyl-[acyl-carrier-protein] reductase (n-C18:1) (3OAR181): NADPH + 3-oxo-cis-vacc-11-enoyl-[acyl-carrier protein] => NADP(+) + (R)-3-hydroxy-cis-vacc-11-enoyl-[acyl-carrier protein] [cytoplasm]. Genes: fabG. EC 1.1.1.100
- Alcohol dehydrogenase (glycerol) (ALCD19): NADH + D-glyceraldehyde + H(+) <=> NAD(+) + glycerol [cytoplasm]. Genes: adhE or adhP. EC 1.1.1.1
- Alcohol dehydrogenase (ethanol) (ALCD2x): ethanol + NAD(+) <=> NADH + H(+) + acetaldehyde [cytoplasm]. Genes: adhE or adhP. EC 1.1.1.1
- Aldose reductase (methylglyoxal) (ALR2): NADPH + H(+) + methylglyoxal => NADP(+) + hydroxyacetone [cytoplasm]. Genes: dkgA or dkgB or gpr or yeaE. EC 1.1.1.2, 1.1.1.21, 1.1.1.n11
- L-2-amino-3-oxobutanoate decarboxylation (spontaneous) (AOBUTDs): (2S)-2-amino-3-oxobutanoate + H(+) => aminoacetone + CO2 [cytoplasm]. Genes: s0001. EC 1.1.1.381
- Choline dehydrogenase (CHOLD): NAD(+) + choline => NADH + H(+) + betaine aldehyde [cytoplasm]. Genes: betA. EC 1.1.1.1
- 2,5-diketo-D-gluconate reductase (DKGLCNR1): NADPH + 2,5-didehydro-D-gluconate => 2-Dehydro-L-gulonate + NADP(+) [cytoplasm]. Genes: dkgA or dkgB. EC 1.1.1.274
- 2,5-diketo-D-gluconate reductase (NADPH) (DKGLCNR2y): NADPH + H(+) + 2,5-didehydro-D-gluconate => NADP(+) + 5-dehydro-D-gluconate [cytoplasm]. Genes: ghrB. EC 1.1.1.215
- 2,3 dioxo-L-gulonate reductase (DOGULNR): 2,3-dioxo-L-gulonate + NADH + H(+) => NAD(+) + 3-dehydro-L-gulonate [cytoplasm]. Genes: yiaK. EC 1.1.1.130
- 2-dehydropantoate 2-reductase (DPR): NADPH + H(+) + 2-dehydropantoate => NADP(+) + (R)-pantoate [cytoplasm]. Genes: ilvC or panE. EC 1.1.1.169, 1.1.1.86
- Glycerol-3-phosphate dehydrogenase (NADP) (G3PD2): NADP(+) + sn-glycerol 3-phosphate <=> NADPH + H(+) + dihydroxyacetone phosphate [cytoplasm]. Genes: gpsA. EC 1.1.1.94
- Glycerol-3-phosphate dehydrogenase (demethylmenaquinone-8) (G3PD7): sn-glycerol 3-phosphate + 2-demethylmenaquinone-8 => 2-demethylmenaquinol-8 + dihydroxyacetone phosphate [cytoplasm]. Genes: glpA and glpB and glpC. EC 1.1.5.3
